Fatty acid biosynthesis in Pseudotamlana carrageenivorans

Class: Lipid metabolism. Proteins placed by automatic annotation (unreviewed entries).

Member: beta-ketoacyl-[acyl-carrier-protein] synthase III (EC 2.3.1.180). Genes: fabH (C1A40_06325, A0A2I7SGS0), C1A40_01720 (A0A2I7SMW2)
  malonyl-[ACP] + acetyl-CoA + H(+) = 3-oxobutanoyl-[ACP] + CO2 + CoA [RHEA:12080]
Member: 3-oxoacyl-[acyl-carrier-protein] reductase (EC 1.1.1.100). Genes: fabG (C1A40_15645, A0A2I7SLJ5)
  a (3R)-hydroxyacyl-[ACP] + NADP(+) = a 3-oxoacyl-[ACP] + NADPH + H(+) [RHEA:17397]
Member: beta-ketoacyl-[acyl-carrier-protein] synthase I (EC 2.3.1.41); beta-ketoacyl-[acyl-carrier-protein] synthase II (EC 2.3.1.179). Genes: fabF (C1A40_07650, A0A2I7SHI1)
  a fatty acyl-[ACP] + malonyl-[ACP] + H(+) = a 3-oxoacyl-[ACP] + holo-[ACP] + CO2 [RHEA:22836]
  (9Z)-hexadecenoyl-[ACP] + malonyl-[ACP] + H(+) = 3-oxo-(11Z)-octadecenoyl-[ACP] + holo-[ACP] + CO2 [RHEA:55040]
Other members. Genes: C1A40_06320 (A0A2I7SGT2), acpP (C1A40_07465, A0A2I7SHE1), acpP (C1A40_07645, A0A2I7SHI9)
